Organism: Glycomyces paridis. Proteins placed by automatic annotation (unreviewed entries).

Sub-pathway: iminoaspartate from L-aspartate (oxidase route)
Step 1 of 1: L-aspartate oxidase (EC 1.4.3.16). Genes: E9998_07725 (A0A4V4HPJ8)
  L-aspartate + O2 = iminosuccinate + H2O2 [RHEA:25876]

Sub-pathway: nicotinate D-ribonucleotide from nicotinate
Step 1 of 1: nicotinate phosphoribosyltransferase (EC 6.3.4.21). Genes: E9998_01310 (A0A4S8PPM9)
  5-phospho-alpha-D-ribose 1-diphosphate + nicotinate + ATP + H2O = nicotinate beta-D-ribonucleotide + ADP + phosphate + diphosphate [RHEA:36163]

Sub-pathway: quinolinate from iminoaspartate
Step 1 of 1: quinolinate synthase (EC 2.5.1.72). Genes: nadA (E9998_20440, A0A4S8P3I1)
  iminosuccinate + dihydroxyacetone phosphate = quinolinate + phosphate + 2 H2O + H(+) [RHEA:25888]

Sub-pathway: nicotinate D-ribonucleotide from quinolinate
Step 1 of 1: nicotinate-nucleotide diphosphorylase (carboxylating) (EC 2.4.2.19). Genes: nadC (E9998_23675, A0A4S8NYT3), nadC (E9998_07720, A0A4S8PKM2)
  nicotinate beta-D-ribonucleotide + CO2 + diphosphate = quinolinate + 5-phospho-alpha-D-ribose 1-diphosphate + 2 H(+) [RHEA:12733]

Sub-pathway: deamido-NAD(+) from nicotinate D-ribonucleotide
Step 1 of 1: nicotinate-nucleotide adenylyltransferase (EC 2.7.7.18). Genes: nadD (E9998_22270, A0A4S8P639)
  nicotinate beta-D-ribonucleotide + ATP + H(+) = deamido-NAD(+) + diphosphate [RHEA:22860]

Sub-pathway: NAD(+) from deamido-NAD(+) (L-Gln route)
Step 1 of 1: NAD(+) synthase (glutamine-hydrolyzing) (EC 6.3.5.1). Genes: nadE (E9998_20550, A0A4S8P5R1)
  deamido-NAD(+) + L-glutamine + ATP + H2O = L-glutamate + AMP + diphosphate + NAD(+) + H(+) [RHEA:24384]

Pathway: NAD(+) biosynthesis (cofactor biosynthesis) in Glycomyces paridis.
